Steroid degradation - Streptomyces peucetius subsp. caesius
KEGG pathway speu00984
Organism: Streptomyces peucetius subsp. caesius (Prokaryotes > Bacteria > Actinomycetota > Streptomyces)
Projected from a reference pathway through KEGG orthologs, so not all of it need apply to this organism.
Class: Metabolism > Xenobiotics biodegradation and metabolism

[Reactions]
  Cholesterol => Cholest-4-en-3-one. Cholesterol + Oxygen <=> Cholest-4-en-3-one + Hydrogen peroxide (R01459, EC 1.1.3.6). Catalysed by cholesterol oxidase: CGZ69_21470, CGZ69_28885.
  Cholest-4-en-3-one => Delta4-Dafachronic acid. Cholest-4-en-3-one + 6 Reduced ferredoxin + 6 H+ + 3 Oxygen <=> Delta4-Dafachronic acid + 6 Oxidized ferredoxin + 4 H2O (R11357, EC 1.14.15.29). Catalysed by cholest-4-en-3-one 26-monooxygenase: CGZ69_10475.
  3-Hydroxy-9,10-secoandrosta-1,3,5(10)-triene-9,17-dione => 3,4-Dihydroxy-9,10-secoandrosta-1,3,5(10)-triene-9,17-dione. 3-Hydroxy-9,10-secoandrosta-1,3,5(10)-triene-9,17-dione + Reduced FMN + Oxygen <=> 3,4-Dihydroxy-9,10-secoandrosta-1,3,5(10)-triene-9,17-dione + FMN + H2O (R09819, EC 1.14.14.12). Catalysed by 3-hydroxy-9,10-secoandrosta-1,3,5(10)-triene-9,17-dione monooxygenase reductase component: CGZ69_15545.
  3-[(3aS,4S,7aS)-7a-Methyl-1,5-dioxo-octahydro-1H-inden-4-yl]propanoate => 3-[(3aS,4S,7aS)-7a-Methyl-1,5-dioxo-octahydro-1H-inden-4-yl]propanoyl-CoA. ATP + 3-[(3aS,4S,7aS)-7a-Methyl-1,5-dioxo-octahydro-1H-inden-4-yl]propanoate + CoA <=> AMP + Diphosphate + 3-[(3aS,4S,7aS)-7a-Methyl-1,5-dioxo-octahydro-1H-inden-4-yl]propanoyl-CoA (R10769, EC 6.2.1.41). Catalysed by HIP---CoA ligase: CGZ69_15455.
  3-[(3aS,4S,7aS)-7a-Methyl-1,5-dioxo-octahydro-1H-inden-4-yl]propanoyl-CoA <=> 3-[(3aS,4S,5R,7aS)-5-Hydroxy-7a-methyl-1-oxooctahydro-1H-inden-4-yl]propanoyl-CoA (R13475, EC 1.1.-.-). Catalysed by hydroxylacyl dehydrogenase: CGZ69_33770.
  3-[(3aS,4S,5R,7aS)-5-Hydroxy-7a-methyl-1-oxooctahydro-1H-inden-4-yl]propanoyl-CoA => (2E)-3-[(3aS,4S,5R,7aS)-5-Hydroxy-7a-methyl-1-oxooctahydro-1H-inden-4-yl]prop-2-enoyl-CoA. 3-[(3aS,4S,5R,7aS)-5-Hydroxy-7a-methyl-1-oxooctahydro-1H-inden-4-yl]propanoyl-CoA + Acceptor <=> (2E)-3-[(3aS,4S,5R,7aS)-5-Hydroxy-7a-methyl-1-oxooctahydro-1H-inden-4-yl]prop-2-enoyl-CoA + Reduced acceptor (R13476, EC 1.3.99.-). Catalysed by 5OH-HIP-CoA dehydrogenase: CGZ69_33765.
  (2E)-3-[(3aS,4S,5R,7aS)-5-Hydroxy-7a-methyl-1-oxooctahydro-1H-inden-4-yl]prop-2-enoyl-CoA => 3-[(3aS,4S,5R,7aS)-5-Hydroxy-7a-methyl-1-oxooctahydro-1H-inden-4-yl]-3-hydroxypropanoyl-CoA. (2E)-3-[(3aS,4S,5R,7aS)-5-Hydroxy-7a-methyl-1-oxooctahydro-1H-inden-4-yl]prop-2-enoyl-CoA + H2O <=> 3-[(3aS,4S,5R,7aS)-5-Hydroxy-7a-methyl-1-oxooctahydro-1H-inden-4-yl]-3-hydroxypropanoyl-CoA (R13477, EC 4.2.1.-). Catalysed by enoyl-CoA hydratase: CGZ69_07050.
  3-[(3aS,4S,5R,7aS)-5-Hydroxy-7a-methyl-1-oxooctahydro-1H-inden-4-yl]-3-oxopropanoyl-CoA => Acetyl-CoA + (3aS,4S,5R,7aS)-5-Hydroxy-7a-methyl-1-oxooctahydro-1H-indene-4-carboxyl-CoA. 3-[(3aS,4S,5R,7aS)-5-Hydroxy-7a-methyl-1-oxooctahydro-1H-inden-4-yl]-3-oxopropanoyl-CoA + CoA <=> (3aS,4S,5R,7aS)-5-Hydroxy-7a-methyl-1-oxooctahydro-1H-indene-4-carboxyl-CoA + Acetyl-CoA (R13479, EC 2.3.1.16). Catalysed by acetyl-CoA acyltransferase: CGZ69_10470, CGZ69_28770, CGZ69_33775, CGZ69_33945.
  (3aS,4S,5R,7aS)-5-Hydroxy-7a-methyl-1-oxooctahydro-1H-indene-4-carboxyl-CoA <=> (7aS)-7a-Methyl-1,5-dioxo-2,3,5,6,7,7a-hexahydro-1H-indene-4-carboxyl-CoA (R13480). Catalysed by hydroxylacyl dehydrogenase: CGZ69_33770; acyl-CoA dehydrogenase: CGZ69_33780.
  (7aS)-7a-Methyl-1,5-dioxo-2,3,5,6,7,7a-hexahydro-1H-indene-4-carboxyl-CoA => (3R)-2-(2-carboxyethyl)-3-methyl-6-oxocyclohex-1-ene-1-carboxyl-CoA. (7aS)-7a-Methyl-1,5-dioxo-2,3,5,6,7,7a-hexahydro-1H-indene-4-carboxyl-CoA + H2O <=> (3R)-2-(2-carboxyethyl)-3-methyl-6-oxocyclohex-1-ene-1-carboxyl-CoA (R13481, EC 4.1.-.-). Catalysed by HIEC-CoA hydrolase: CGZ69_33795.
  (3R)-2-(2-carboxyethyl)-3-methyl-6-oxocyclohex-1-ene-1-carboxyl-CoA => 9-Carboxy-6-methyl-3,7-dioxononanoyl-CoA. (3R)-2-(2-carboxyethyl)-3-methyl-6-oxocyclohex-1-ene-1-carboxyl-CoA + H2O <=> 9-Carboxy-6-methyl-3,7-dioxononanoyl-CoA (R13482, EC 4.1.-.-). Catalysed by COCHEA-CoA hydrolase alpha subunit: CGZ69_33790; COCHEA-CoA hydrolase beta subunit: CGZ69_33785.
  9-Carboxy-6-methyl-3,7-dioxononanoyl-CoA => Acetyl-CoA + 7-Carboxy-4-methyl-5-oxoheptanoyl-CoA. 9-Carboxy-6-methyl-3,7-dioxononanoyl-CoA + CoA <=> 7-Carboxy-4-methyl-5-oxoheptanoyl-CoA + Acetyl-CoA (R13483, EC 2.3.1.16). Catalysed by acetyl-CoA acyltransferase: CGZ69_10470, CGZ69_28770, CGZ69_33775, CGZ69_33945.
  7-Carboxy-4-methyl-5-oxoheptanoyl-CoA => (2E)-7-Carboxy-4-methyl-5-oxohept-2-enoyl-CoA. 7-Carboxy-4-methyl-5-oxoheptanoyl-CoA + Acceptor <=> (2E)-7-Carboxy-4-methyl-5-oxohept-2-enoyl-CoA + Reduced acceptor (R13484, EC 1.3.99.-). Catalysed by acyl-CoA dehydrogenase: CGZ69_33750.
  (2E)-7-Carboxy-4-methyl-5-oxohept-2-enoyl-CoA => 7-Carboxy-3-hydroxy-4-methyl-5-oxoheptanoyl-CoA. (2E)-7-Carboxy-4-methyl-5-oxohept-2-enoyl-CoA + H2O <=> 7-Carboxy-3-hydroxy-4-methyl-5-oxoheptanoyl-CoA (R13485, EC 4.2.1.-). Catalysed by enoyl-CoA hydratase: CGZ69_33760.
  Delta4-Dafachronic acid => (25S)-3-Oxocholest-4-en-26-oyl-CoA. ATP + Delta4-Dafachronic acid + CoA <=> AMP + Diphosphate + (25S)-3-Oxocholest-4-en-26-oyl-CoA (R10770, EC 6.2.1.42). Catalysed by 3-oxocholest-4-en-26-oate---CoA ligase: CGZ69_02445.
  (25S)-3-Oxocholest-4-en-26-oyl-CoA => 3-Oxocholest-4,24-dien-26-oyl-CoA. (25S)-3-Oxocholest-4-en-26-oyl-CoA + Acceptor <=> 3-Oxocholest-4,24-dien-26-oyl-CoA + Reduced acceptor (R13463, EC 1.3.99.-). Catalysed by 3-oxocholest-4-en-26-oyl-CoA dehydrogenase alpha subunit: CGZ69_02725; 3-oxocholest-4-en-26-oyl-CoA dehydrogenase beta subunit: CGZ69_18150.
  (25R)-3-Oxocholest-4-en-26-oate => (25R)-3-Oxocholest-4-en-26-oyl-CoA. (25R)-3-Oxocholest-4-en-26-oate + ATP + CoA <=> (25R)-3-Oxocholest-4-en-26-oyl-CoA + AMP + Diphosphate (R13461, EC 6.2.1.42). Catalysed by 3-oxocholest-4-en-26-oate---CoA ligase: CGZ69_02445.
  (25R)-3-Oxocholest-4-en-26-oyl-CoA <=> (25S)-3-Oxocholest-4-en-26-oyl-CoA (R13462, EC 5.1.99.4). Catalysed by alpha-methylacyl-CoA racemase: CGZ69_31640.
  3,24-Dioxocholest-4-en-26-oyl-CoA => Propanoyl-CoA + 3-Oxochol-4-en-24-oyl-CoA. 3,24-Dioxocholest-4-en-26-oyl-CoA + CoA <=> 3-Oxochol-4-en-24-oyl-CoA + Propanoyl-CoA (R13467, EC 2.3.1.16). Catalysed by acetyl-CoA acyltransferase: CGZ69_10470, CGZ69_28770, CGZ69_33775, CGZ69_33945.
  3-Oxochol-4,22-dien-24-oyl-CoA => (22S)-Hydroxy-3-oxochol-4-en-24-oyl-CoA. 3-Oxochol-4,22-dien-24-oyl-CoA + H2O <=> (22S)-Hydroxy-3-oxochol-4-en-24-oyl-CoA (R13469). Catalysed by 3-oxochol-4,22-dien-24-oyl-CoA hydratase (S-form): CGZ69_10335.
  (22S)-Hydroxy-3-oxochol-4-en-24-oyl-CoA => 3,22-Dioxochol-4-en-24-oyl-CoA. (22S)-Hydroxy-3-oxochol-4-en-24-oyl-CoA + NAD+ <=> 3,22-Dioxochol-4-en-24-oyl-CoA + NADH + H+ (R13470, EC 1.1.1.-). Catalysed by (22S)-hydroxy-3-oxochol-4-en-24-oyl-CoA dehydrogenase: CGZ69_10325.
  3,22-Dioxochol-4-en-24-oyl-CoA => Acetyl-CoA + 3-Oxopregnene-20-carboxyl-CoA. 3,22-Dioxochol-4-en-24-oyl-CoA + CoA <=> 3-Oxopregnene-20-carboxyl-CoA + Acetyl-CoA (R13471, EC 2.3.1.16). Catalysed by acetyl-CoA acyltransferase: CGZ69_10470, CGZ69_28770, CGZ69_33775, CGZ69_33945.
  3-Oxo-4,17-pregnadiene-20-carboxyl-CoA => 17-Hydroxy-3-oxo-4-pregnene-20-carboxyl-CoA. 3-Oxo-4,17-pregnadiene-20-carboxyl-CoA + H2O <=> 17-Hydroxy-3-oxo-4-pregnene-20-carboxyl-CoA (R13473, EC 4.2.1.-). Catalysed by 3-oxo-4,17-pregnadiene-20-carboxyl-CoA hydratase alpha subunit: CGZ69_17460; 3-oxo-4,17-pregnadiene-20-carboxyl-CoA hydratase beta subunit: CGZ69_17455.
  17-Hydroxy-3-oxo-4-pregnene-20-carboxyl-CoA => Propanoyl-CoA + Androstenedione. 17-Hydroxy-3-oxo-4-pregnene-20-carboxyl-CoA <=> Androstenedione + Propanoyl-CoA (R13474, EC 4.1.3.-). Catalysed by 17-hydroxy-3-oxo-4-pregnene-20-carboxyl-CoA lyase: CGZ69_17450.
